L-cysteine biosynthesis in Jeotgalibaca arthritidis

Class: Amino-acid biosynthesis. Proteins placed by automatic annotation (unreviewed entries).

Sub-pathway: L-cysteine from L-serine
Step 1 of 2: serine O-acetyltransferase (EC 2.3.1.30). Genes: cysE (G7057_02245, A0A6G7K847)
  L-serine + acetyl-CoA = O-acetyl-L-serine + CoA [RHEA:24560]
Step 2 of 2: cysteine synthase (EC 2.5.1.47). Genes: cysK (G7057_02465, A0A6G7K854)
  O-acetyl-L-serine + hydrogen sulfide = L-cysteine + acetate [RHEA:14829]
